MapMan bin: Photosynthesis > photophosphorylation > photosystem II > photosynthetic acclimation > regulatory acetylation
Species: Arabidopsis thaliana
Database: MapMan bin assignment (PLAZA 5.0)
Identifier: 1.1.1.5.2
Parent bin: Photosynthesis > photophosphorylation > photosystem II > photosynthetic acclimation
Child terms with annotated genes: Photosynthesis > photophosphorylation > photosystem II > photosynthetic acclimation > regulatory acetylation > lysine acetyltransferase (NSI) (1)

Photosynthesis > photophosphorylation > photosystem II > photosynthetic acclimation > regulatory acetylation > lysine acetyltransferase (NSI) (1):
NSI
